Gluconeogenesis in Cryoendolithus antarcticus

Class: Carbohydrate biosynthesis. Proteins placed by automatic annotation (unreviewed entries).

Member: triose-phosphate isomerase (EC 5.3.1.1). Genes: B0A48_12139 (A0A1V8SU99), B0A48_09135 (A0A1V8T1U3), B0A48_01071 (A0A1V8TS53), B0A48_00261 (A0A1V8TU65)
  D-glyceraldehyde 3-phosphate = dihydroxyacetone phosphate [RHEA:18585]
Member: phosphoenolpyruvate carboxykinase (ATP) (EC 4.1.1.49). Genes: B0A48_05533 (A0A1V8TIR9)
  oxaloacetate + ATP = phosphoenolpyruvate + ADP + CO2 [RHEA:18617]
Member: pyruvate carboxylase (EC 6.4.1.1). Genes: B0A48_07137 (A0A1V8T7V8), B0A48_05891 (A0A1V8TCA3)
  hydrogencarbonate + pyruvate + ATP = oxaloacetate + ADP + phosphate + H(+) [RHEA:20844]
